# Mismatch repair - Fontisubflavum oceani
KEGG pathway rhoc03430
Organism: Fontisubflavum oceani (Prokaryotes > Bacteria > Alphaproteobacteria > Fontisubflavum)
Derived from the reference map by orthology, which does not show that the pathway is active here.
Class: Genetic Information Processing > Replication and repair

[Genes]
* mutS (QTA57_04925): DNA mismatch repair protein MutS [K03555]
* mutL (QTA57_04080): DNA mismatch repair endonuclease MutL [K03572]
* QTA57_17310: UvrD-helicase domain-containing protein [K03657; EC 5.6.2.4]
* xseA (QTA57_00870): exodeoxyribonuclease VII large subunit [K03601; EC 3.1.11.6]
* QTA57_04475: exodeoxyribonuclease VII small subunit [K03602; EC 3.1.11.6]
* recJ (QTA57_10225): single-stranded-DNA-specific exonuclease RecJ [K07462; EC 3.1.-.-]
* QTA57_12490: single-stranded DNA-binding protein [K03111]
* dnaE (QTA57_01470): DNA polymerase III subunit alpha [K02337; EC 2.7.7.7]
* QTA57_03335: DNA polymerase III subunit gamma/tau [K02343; EC 2.7.7.7]
* QTA57_11070: DNA polymerase III subunit delta' [K02341; EC 2.7.7.7]
* QTA57_02795: exonuclease domain-containing protein [K02342; EC 2.7.7.7]
